Pathway: Two-component system - Pseudomonas poae
KEGG pathway ppz02020
Organism: Pseudomonas poae (Prokaryotes > Bacteria > other Gammaproteobacteria > Pseudomonas)
The steps and any description are KEGG's general ones. This genome's genes are matched to them by orthology.
Class: Environmental Information Processing > Signal transduction

Two-component signal transduction systems enable bacteria to sense, respond, and adapt to changes in their environment or in their intracellular state. Each two-component system consists of a sensor protein-histidine kinase (HK) and a response regulator (RR). In the prototypical two-component pathway, the sensor HK phosphorylates its own conserved His residue in response to a signal(s) in the environment. Subsequently, the phosphoryl group of HK is transferred onto a specific Asp residue on the RR. The activated RR can then effect changes in cellular physiology, often by regulating gene expression. Two-component pathways thus often enable cells to sense and respond to stimuli by inducing changes in transcription.

## Interactions and regulation (reference wiring, genes placed by orthology)
Orthophosphate is linked to H045_20555 [phoR] (relation type not given).
H045_20555 [phoR] activates H045_20550 [phoB] by phosphorylation.
Magnesium cation is linked to H045_14660 [phoQ] (relation type not given).
H045_14660 [phoQ] activates H045_14665 [phoP] by phosphorylation.
H045_14665 [phoP] induces expression of H045_14010 [pagO].
Polymyxin B is linked to H045_14660 [phoQ] (relation type not given).
Potassium cation is linked to H045_22185 [envZ] (relation type not given).
H045_22185 [envZ] activates ompR by phosphorylation.
H045_14675 [rstB] activates H045_14680 [rstA] by phosphorylation.
H045_18540 [creC] activates H045_18545 [creB] by phosphorylation.
H045_15340 [cpxR] induces expression of H045_03955 [degP].
H045_12090 [csrA]/H045_12625 [csrA]/H045_14775 [csrA] induces expression of H045_11095 [barA].
H045_11095 [barA] activates H045_06435 [uvrY] by phosphorylation.
Copper is linked to H045_00105 [cusS]/H045_01520 [cusS]/H045_12120 [cusS] (relation type not given).
H045_00105 [cusS]/H045_01520 [cusS]/H045_12120 [cusS] activates H045_00110 [cusR] group (H045_00110 [cusR], H045_01525 [cusR], H045_12115 [cusR], H045_22030 [cusR]) by phosphorylation.
H045_05055 [evgS]/H045_06395 [evgS]/H045_09120 [evgS] activates H045_02675 [evgA]/H045_05060 [evgA]/H045_06390 [evgA] by phosphorylation.
L-Noradrenaline/L-Adrenaline activates H045_12855 [qseC].
H045_12855 [qseC] activates H045_12860 [qseB] by phosphorylation.
H045_12860 [qseB] induces expression of H045_13165 [fliC], fliA and motC/H045_23390 [motA].
Potassium cation activates H045_04795 [kdpD].
H045_04795 [kdpD] activates H045_04800 [kdpE] by phosphorylation.
H045_04800 [kdpE] induces expression of H045_04780 [kdpA], H045_04785 [kdpB], H045_04790 [kdpC] and H045_04775 [kdpF].
H045_03910 [tctE] activates H045_03905 [tctD] by phosphorylation.
H045_03905 [tctD] induces expression of H045_03885 [tctA], H045_03890 [tctB] and H045_03895 [tctC].
Nitrogen is linked to H045_22595 [glnL] (relation type not given).
H045_22595 [glnL] activates H045_22590 [glnG] by phosphorylation.
H045_22590 [glnG] induces expression of H045_06320 [glnA] group (H045_06320 [glnA], H045_07910 [glnA], H045_19635 [glnA], H045_19640 [glnA], H045_22605 [glnA]).
Succinate/(S)-Malate/L-Aspartate is linked to H045_15635 [dctB]/H045_22300 [dctB] (relation type not given).
H045_15635 [dctB]/H045_22300 [dctB] activates H045_15640 [dctD]/H045_22295 [dctD] by phosphorylation.
H045_15640 [dctD]/H045_22295 [dctD] induces expression of H045_09580 [dctA]/H045_14655 [dctA].
H045_21505 [kinB] activates H045_21510 [algB] by phosphorylation.
H045_21510 [algB] induces expression of H045_01690 [algD].
H045_01180 [rpoN] induces expression of H045_00770 [pilA].
L-Noradrenaline/L-Adrenaline is linked to H045_12855 [qseC] (relation type not given).
The complex of H045_19170 [pilJ] + H045_19165 [chpA] + H045_19175 [pilI] activates H045_19185 [pilG] and H045_19180 [pilH] by phosphorylation.
The complex of H045_08280 [cheA]/H045_12990 [cheA] + H045_09435 [aer] group (H045_09435 [aer], H045_13615 [aer], H045_00440 [mcp], H045_03855 [mcp], H045_04010 [mcp], H045_05475 [mcp], H045_06150 [mcp], H045_06505 [mcp], H045_07715 [mcp], H045_07835 [mcp], H045_08275 [mcp], H045_08295 [mcp], H045_08735 [mcp], H045_09025 [mcp], H045_09200 [mcp], H045_09255 [mcp], H045_09275 [mcp], H045_09355 [mcp], H045_09455 [mcp], H045_09925 [mcp], H045_10440 [mcp], H045_10745 [mcp], H045_11005 [mcp], H045_11040 [mcp], H045_12440 [mcp], H045_14925 [mcp], H045_15055 [mcp], H045_15720 [mcp], H045_16560 [mcp], H045_17860 [mcp], H045_20105 [mcp], H045_21625 [mcp], H045_22745 [mcp], H045_22750 [mcp], H045_23105 [mcp], H045_23885 [mcp]) + H045_08270 [cheW]/H045_12960 [cheW]/H045_12965 [cheW] activates H045_08290 [cheY]/H045_13000 [cheY], H045_08255 [cheB] group (H045_08255 [cheB], H045_08580 [cheB], H045_12985 [cheB], H045_06580 [cheBR]) and H045_01565 [cheV]/H045_12925 [cheV]/H045_14725 [cheV] by phosphorylation.
H045_08255 [cheB] group inhibits H045_09435 [aer] group by demethylation.
H045_08265 [cheR] group (H045_08265 [cheR], H045_08575 [cheR], H045_14720 [cheR], H045_06580 [cheBR]) activates H045_09435 [aer] group by methylation.
The complex of H045_02925 [wspA] + H045_02930 [wspB]/H045_02940 [wspD] + H045_02945 [wspE] activates H045_02955 [wspR] and H045_02950 [wspF] by phosphorylation.
H045_02950 [wspF] inhibits H045_02925 [wspA] by demethylation.
H045_02955 [wspR] is linked to 3',5'-Cyclic diGMP (relation type not given).
H045_02935 [wspC] activates H045_02925 [wspA] by methylation.
H045_19980 [algR] induces expression of H045_01690 [algD].
H045_13130 [flrA] induces expression of H045_13125 [flrB].
H045_13125 [flrB] activates H045_13120 [flrC] by phosphorylation.
H045_01180 [rpoN] induces expression of H045_13125 [flrB].
H045_01180 [rpoN] induces expression of H045_02570 [aauS].
H045_02570 [aauS] activates H045_02565 [aauR] by phosphorylation.
H045_02565 [aauR] induces expression of H045_12070 [aspQ], H045_02575 [gltL], H045_02580 [gltK], H045_02585 [gltJ] and H045_02590 [gltI].
L-Glutamate is linked to H045_02570 [aauS] (relation type not given).
H045_00945 [regB] activates H045_00950 [regA] by phosphorylation.
H045_00950 [regA] induces expression of H045_04110 [CYC]/H045_16320 [CYC], H045_01000 [UQCRFS1], H045_01005 [CYTB], H045_01010 [CYC1], H045_13625 [ccoN], H045_13630 [ccoO], H045_13635 [ccoQ], H045_13640 [ccoP], H045_17185 [cydA] and H045_17180 [cydB].
H045_05040 [sagS] activates H045_13075 [hptB] by phosphorylation.
H045_13075 [hptB] activates H045_13080 [hsbR] by phosphorylation.
H045_13080 [hsbR] inhibits H045_13085 [hsbA] by phosphorylation.
H045_13085 [hsbA] inhibits H045_14735 [flgM].
H045_14735 [flgM] inhibits fliA.
H045_05390 [two-component system, sensor histidine kinase] activates H045_13075 [hptB] by phosphorylation.

## Genes
H045_20555: phosphate regulon sensor kinase PhoR [K07636; EC 2.7.13.3]
H045_20550: phosphate regulon two-component system response regulator [K07657]
H045_00850: alkaline phosphatase [K01113; EC 3.1.3.1]
H045_05530: alkaline phosphatase D [K01113; EC 3.1.3.1]
H045_08225: phosphate ABC transporter substrate-binding protein [K02040]
H045_11540: putative phosphate-related ABC transporter exported protein [K02040]
H045_20590: phosphate binding protein [K02040]
H045_14660: periplasmic sensor Signal transduction histidine kinase [K07637; EC 2.7.13.3]
H045_14665: DNA-binding response regulator PhoP [K07660]
H045_14010: hypothetical protein [K07790]
H045_22185: osmolarity-sensing histidine-kinase [K07638; EC 2.7.13.3]
ompR (H045_22180): osmolarity response regulator [K07659]
H045_15340: putative two-component system response regulatory protein [K07662]
H045_14675: putative two component system, sensor kinase [K07639; EC 2.7.13.3]
H045_14680: putative two-component system response regulator protein [K07661]
H045_03955: putative exported heat-shock adaptation serine protease [K04771; EC 3.4.21.107]
H045_18540: sensory histidine kinase CreC [K07641; EC 2.7.13.3]
H045_18545: DNA-binding response regulator CreB [K07663]
H045_09985: multidrug RND efflux transporter, membrane fusion protein MdtA [K07799]
H045_09980: multidrug RND efflux transporter, permease protein MdtB [K07788]
H045_09975: multidrug RND efflux transporter, permease protein MdtC [K07789]
H045_00105: putative two-component system sensor kinase [K07644; EC 2.7.13.3]
H045_01520: heavy metal sensor histidine kinase [K07644; EC 2.7.13.3]
H045_12120: heavy metal sensor histidine kinase [K07644; EC 2.7.13.3]
H045_00110: two-component system response regulator [K07665]
H045_01525: DNA-binding heavy metal response regulator [K07665]
H045_12115: response regulatory protein [K07665]
H045_22030: two component heavy metal response transcriptional regulator [K07665]
H045_12855: putative two-component system sensor histidine kinase [K07645; EC 2.7.13.3]
H045_12860: two-component system response regulator [K07666]
H045_13165: flagellin domain-containing protein [K02406]
fliA (H045_13005): flagellar biosynthesis sigma factor [K02405]
motC (H045_12980): flagellar motor protein [K02556]
H045_23390: flagellar motor protein MotA [K02556]
H045_04795: two-component system sensor kinase [K07646; EC 2.7.13.3]
H045_04800: two-component system response regulator [K07667]
H045_04780: potassium-transporting ATPase subunit A [K01546]
H045_04785: potassium-transporting ATPase subunit B [K01547; EC 7.2.2.6]
H045_04790: potassium-transporting ATPase subunit C [K01548]
H045_04775: K+-transporting ATPase subunit F [K01545]
H045_03910: putative two-component system sensor kinase [K07649; EC 2.7.13.3]
H045_03905: two component system, response regulator [K07774]
H045_03885: putative transporter-like membrane protein [K07793]
H045_03890: putative transporter-like membrane protein [K07794]
H045_03895: tricarboxylate transport protein TctC [K07795]
H045_06560: levansucrase [K00692; EC 2.4.1.10]
H045_11010: levansucrase [K00692; EC 2.4.1.10]
dnaA (H045_21035): chromosomal replication initiation protein [K02313]
H045_15820: putative transmembrane acid tolerance protein [K14205; EC 2.3.2.3]
H045_15500: outer membrane porin OprD [K18093; EC 3.4.21.-]
H045_02080: D-alanyl-D-alanine dipeptidase [K08641; EC 3.4.13.22]
H045_19980: positive alginate biosynthesis regulatory protein [K08083]
H045_01690: GDP-mannose 6-dehydrogenase [K00066; EC 1.1.1.132]
H045_01810: putative response regulator receiver domain-containing protein [K07687]
H045_09115: two component LuxR family transcriptional regulator [K07687]
H045_22845: LuxR family DNA-binding response regulator [K07687]
H045_11095: sensor protein GacS [K07678; EC 2.7.13.3]
H045_06435: response regulator GacA [K07689]
H045_12090: carbon storage regulator [K03563]
H045_12625: carbon storage regulator [K03563]
H045_14775: carbon storage regulator [K03563]
H045_05055: putative two-component system sensor kinase [K07679; EC 2.7.13.3]
H045_06395: sensor histidine kinase/response regulator [K07679; EC 2.7.13.3]
H045_09120: two-component sensor/response regulator protein [K07679; EC 2.7.13.3]
H045_02675: putative LuxR family regulatory protein [K07690]
H045_05060: putative two-component system response regulator [K07690]
H045_06390: LuxR family DNA-binding response regulator [K07690]
ampC (H045_09530): beta-lactamase/D-alanine carboxypeptidase [K01467; EC 3.5.2.6]
H045_11630: putative lipoprotein [K27078]
H045_11645: type I pilus protein CsuB [K27078]
H045_11650: hypothetical protein [K27078]
H045_11655: hypothetical protein [K27078]
H045_11660: type I pilus protein CsuA/B [K27078]
H045_11640: putative fimbriae-assembly chaperone [K07346]
H045_11635: type I pili usher protein CsuD [K07347]
H045_22825: outer membrane usher protein CupB3 [K07347]
glnD (H045_03150): PII uridylyl-transferase [K00990; EC 2.7.7.59]
H045_22595: nitrogen regulation protein NR(II) [K07708; EC 2.7.13.3]
H045_22590: nitrogen regulation protein NR(I) [K07712]
H045_06320: glutamine synthetase [K01915; EC 6.3.1.2]
H045_07910: putative glutamine synthetase [K01915; EC 6.3.1.2]
H045_19635: putative glutamine synthetase [K01915; EC 6.3.1.2]
H045_19640: gamma-glutamylputrescine synthetase [K01915; EC 6.3.1.2]
H045_22605: glutamine synthetase [K01915; EC 6.3.1.2]
H045_16755: putative response regulator [K07713]
H045_00070: putative fatty acid transporter-like membrane protein [K02106]
H045_06265: acetyl-CoA acetyltransferase [K00626; EC 2.3.1.9]
H045_08645: acetyl-CoA acetyltransferase [K00626; EC 2.3.1.9]
H045_10180: acetyl-CoA acetyltransferase [K00626; EC 2.3.1.9]
H045_23970: acetyl-CoA acetyltransferase [K00626; EC 2.3.1.9]
H045_15635: C4-dicarboxylate transport sensor protein DctB [K10125; EC 2.7.13.3]
H045_22300: putative two-component system sensor kinase [K10125; EC 2.7.13.3]
H045_15640: C4-dicarboxylate transport transcriptional regulatory protein DctD [K10126]
H045_22295: sigma-54 dependent DNA-binding response regulator [K10126]
H045_09580: C4-dicarboxylate transporter DctA [K11103]
H045_14655: C4-dicarboxylate transporter DctA [K11103]
H045_01180: RNA polymerase factor sigma-54 [K03092]
H045_00770: fimbrial protein [K02650]
H045_21505: putative two-component system sensor kinase [K11383; EC 2.7.13.3]
H045_21510: alginate biosynthesis transcriptional regulatory protein [K11384]
H045_08265: chemotaxis response, glutamate methyltransferase [K00575; EC 2.1.1.80]
H045_08575: putative chemotaxis protein methyltransferase [K00575; EC 2.1.1.80]
H045_14720: chemotaxis protein methyltransferase, CheR family [K00575; EC 2.1.1.80]
H045_06580: methylesterase, CheB family/methyltransferase, CheR family/sensor histidine kinase/response regulator [K13924; EC 2.1.1.80, 3.1.1.61]
H045_00440: hypothetical protein [K03406]
H045_03855: putative methyl-accepting chemotaxis protein [K03406]
H045_04010: putative methyl-accepting chemotaxis protein [K03406]
H045_05475: putative methyl-accepting chemotaxis protein [K03406]
H045_06150: putative methyl-accepting chemotaxis protein [K03406]
H045_06505: methyl-accepting chemotaxis protein [K03406]
H045_07715: methyl-accepting chemotaxis protein [K03406]
H045_07835: methyl-accepting chemotaxis protein [K03406]
H045_08275: putative methyl-accepting chemotaxis protein [K03406]
H045_08295: putative chemotaxis-like protein [K03406]
H045_08735: putative methyl-accepting chemotaxis protein [K03406]
H045_09025: methyl-accepting chemotaxis protein [K03406]
H045_09200: putative MCP-type signal transduction protein [K03406]
H045_09255: methyl-accepting chemotaxis protein [K03406]
H045_09275: putative methyl-accepting chemotaxis receptor protein [K03406]
H045_09355: methyl-accepting chemotaxis protein [K03406]
H045_09455: putative methyl-accepting chemotaxis protein [K03406]
H045_09925: putative methyl-accepting chemotaxis protein [K03406]
H045_10440: methyl-accepting chemotaxis protein [K03406]
H045_10745: putative MCP chemoreceptor protein [K03406]
H045_11005: putative methyl-accepting chemotaxis protein [K03406]
H045_11040: methyl-accepting chemotaxis protein [K03406]
H045_12440: putative methyl-accepting chemotaxis protein [K03406]
H045_14925: putative MCP-type signal transduction protein [K03406]
H045_15055: putative methyl-accepting chemotaxis protein [K03406]
H045_15720: putative methyl-accepting chemotaxis protein [K03406]
H045_16560: methyl-accepting chemotaxis protein II [K03406]
H045_17860: methyl-accepting chemotaxis sensory transducer [K03406]
H045_20105: methyl-accepting chemotaxis protein [K03406]
H045_21625: chemotactic transducer PctA [K03406]
H045_22745: putative methyl-accepting chemotaxis protein [K03406]
H045_22750: methyl-accepting chemotaxis protein [K03406]
H045_23105: putative methyl-accepting chemotaxis protein [K03406]
H045_23885: putative methyl-accepting chemotaxis protein [K03406]
H045_09435: methyl-accepting chemotaxis protein [K03776]
H045_13615: putative aerotaxis sensor receptor [K03776]
H045_08270: putative chemotaxis protein CheW [K03408]
H045_12960: chemotaxis protein CheW [K03408]
H045_12965: putative chemotaxis-like protein [K03408]
H045_08280: putative chemotaxis two-component system sensor histidine kinase protein [K03407; EC 2.7.13.3]
H045_12990: chemotaxis sensor histidine kinase CheA [K03407; EC 2.7.13.3]
H045_08290: chemotaxis protein CheY [K03413]
H045_13000: chemotaxis protein CheY [K03413]
H045_08255: chemotaxis-specific protein-glutamate methyltransferase [K03412; EC 3.1.1.61, 3.5.1.44]
H045_08580: protein-glutamate methylesterase, CheB family [K03412; EC 3.1.1.61, 3.5.1.44]
H045_12985: chemotaxis-specific protein-glutamate methyltransferase [K03412; EC 3.1.1.61, 3.5.1.44]
H045_01565: putative chemotaxis protein [K03415]
H045_12925: putative chemotaxis protein [K03415]
H045_14725: chemotaxis protein [K03415]
H045_19170: type IV pilus biogenesis protein/twitching mobility protein/methyl accepting chemotaxis-like protein [K02660]
H045_19175: type IV pili signal transduction protein/twitching mobility protein [K02659]
H045_19165: putative sensor kinase/response regulatory fusion protein [K06596]
H045_19185: type IV pilus response regulator/twitching mobility protein [K02657]
H045_19180: type IV pilus response regulator PilH [K02658]
H045_19160: putative chemotaxis-like protein [K06598]
H045_02935: chemotaxis protein methyltransferase, CheR family [K13486]
H045_02925: putative methyl-accepting chemotaxis protein [K13487]
H045_02930: CheW-like domain protein [K13488]
H045_02940: putative chemotaxis-like protein [K13489]
H045_02945: sensor histidine kinase/response regulator [K13490]
H045_02950: chemotaxis-specific methylesterase [K13491; EC 3.1.1.61]
H045_02955: putative chemotaxis-related two component system response regulator [K11444; EC 2.7.7.65]
H045_16335: putative phytochrome/sensor histidine kinase [K11354; EC 2.7.13.3]
H045_08115: putative two-component response regulator transcriptional regulatory protein [K11443]
H045_08590: response regulator [K13589]
H045_11825: substrate-binding periplasmic protein [K11688]
H045_11830: putative C4-dicarboxylate transporter small subunit [K11689]
H045_11835: TRAP transporter subunit DctM [K11690]
H045_13130: putative two-component system response regulator nitrogen regulation protein NR(I) [K10941]
H045_13125: putative two-component system sensor kinase [K10942; EC 2.7.13.3]
H045_13120: two-component response regulator [K10943]
H045_02570: putative two-component system sensor kinase [K17060; EC 2.7.13.3]
H045_02565: sigma-54 dependent DNA-binding response regulator [K17061]
H045_02575: glutamate/aspartate ABC transporter ATP-binding protein [K10004; EC 7.4.2.1]
H045_02580: glutamate/aspartate ABC transporter permease [K10002]
H045_02585: glutamate/aspartate ABC transporter permease [K10003]
H045_02590: glutamate/aspartate ABC transporter periplasmic binding protein [K10001]
H045_12070: glutaminase-asparaginase [K05597; EC 3.5.1.38]
H045_18155: DNA-binding transcriptional dual regulator Crp [K10914]
H045_22015: putative regulatory protein [K10914]
H045_10675: glutaminase [K01425; EC 3.5.1.2]
H045_00945: sensor histidine kinase [K15011; EC 2.7.13.3]
H045_00950: DNA-binding response regulator, Fis family protein [K15012]
H045_01000: ubiquinol-cytochrome c reductase, iron-sulfur subunit [K00411; EC 7.1.1.8]
H045_01005: ubiquinol-cytochrome c reductase, cytochrome b [K00412]
H045_01010: ubiquinol-cytochrome c reductase cytochrome c1 subunit [K00413]
H045_04110: hypothetical protein [K08738]
H045_16320: cytochrome c, class I [K08738]
H045_13625: cbb3-type cytochrome c oxidase subunit I [K00404; EC 7.1.1.9]
H045_13630: cbb3-type cytochrome c oxidase subunit II [K00405]
H045_13635: cytochrome c oxidase, cbb3-type, CcoQ subunit [K00407]
H045_13640: cytochrome c oxidase, cbb3-type subunit III [K00406]
H045_17185: cytochrome d ubiquinol oxidase, subunit I [K00425; EC 7.1.1.7]
H045_17180: cytochrome d ubiquinol oxidase, subunit II [K00426; EC 7.1.1.7]
H045_11405: putative outer membrane lipoprotein [K12340]
H045_23305: TolC family type I secretion outer membrane protein [K12340]
H045_11055: low molecular weight phosphotyrosine protein phosphatase [K25307; EC 3.1.3.48]
H045_02155: RNA polymerase sigma factor [K23514]
H045_07465: ECF subfamily RNA polymerase sigma-24 factor [K23514]
H045_10575: putative RNA polymerase sigma factor [K23514]
H045_18505: RNA polymerase sigma factor [K23514]
H045_02150: putative iron transporter-like regulatory protein [K07165]
H045_02180: putative transmembrane sensor protein [K07165]
H045_03760: sigma factor regulatory protein, FecR/PupR family [K07165]
H045_07470: heme uptake transmembrane sensor [K07165]
H045_10570: putative regulator of iron dicitrate transport [K07165]
H045_15700: putative regulatory protein [K07165]
H045_18510: sigma factor regulatory protein, FecR/PupR family [K07165]
H045_05040: putative two-component system sensor kinase [K20973; EC 2.7.13.3]
H045_05390: putative two-component system sensor kinase [K20974; EC 2.7.13.3]
H045_13075: HPt domain protein [K20976]
H045_13080: response regulator [K20977]
H045_13085: putative anti sigma factor antagonist [K20978]
H045_14735: anti-sigma-28 factor FlgM [K02398]

## Compounds on the reference map, across all species
Oxygen; Orthophosphate; Pyruvate; L-Glutamate; D-Glucose; Manganese; Oxaloacetate; Zinc cation; Succinate; L-Aspartate; L-Glutamine; Copper; Nitrite; D-Glucose 6-phosphate; Fumarate; (S)-Malate; Citrate; Acetoacetate; CO; Potassium cation; Nitrate; Hydrogen; Nickel; Magnesium cation; Ubiquinone; Nitric oxide; L-Noradrenaline; Nitrogen; L-Adrenaline; Menaquinone; L-Fucose; Trimethylamine N-oxide; Bacitracin; Tetrathionate; (3R)-3-Hydroxydodecanoyl-[acyl-carrier protein]; 2-Demethylmenaquinone; Fe-enterobactin; Vancomycin; Lead; Polymyxin B; N-(3-(S)-Hydroxybutyryl)homoserine lactone; 3-Hydroxy-palmitic acid methyl ester; Ramoplanin A2; Colistin sulfate; Fe3+; AI-2; 3',5'-Cyclic diGMP; CAI-1; 12-Methyltetradecanoic acid; cis-11-Methyl-2-dodecenoic acid; AIP-1; CSP; AIP-2; AIP-3; AIP-4; AgrD1 peptide

## Related pathways
Oxidative phosphorylation; Peptidoglycan biosynthesis; Nitrogen metabolism; Bacterial chemotaxis; Flagellar assembly; Bacterial secretion system
